AMP biosynthesis via salvage pathway in Modestobacter roseus

Class: Purine metabolism. Proteins placed by automatic annotation (unreviewed entries).

Sub-pathway: AMP from ADP
Step 1 of 1: adenylate kinase (EC 2.7.4.3). Genes: adk (JD78_02886, A0A562ITK2)
  AMP + ATP = 2 ADP [RHEA:12973]

Sub-pathway: AMP from adenine
Step 1 of 1: adenine phosphoribosyltransferase (EC 2.4.2.7). Genes: apt (JD78_00994, A0A562INH3)
  AMP + diphosphate = 5-phospho-alpha-D-ribose 1-diphosphate + adenine [RHEA:16609]
